Transport, Outer Membrane in Aeromonas fluvialis LMG 24681
Subsystem of EMBL GEMs Aeromonas fluvialis LMG 24681, a genome-scale metabolic model of Aeromonas fluvialis LMG 24681. It holds 41 reactions and 14 genes.
The model file names no subsystems; reactions are grouped by the subsystem or pathway that their identifiers have in BiGG, VMH, KEGG or MetaCyc, so a group may be only a fragment of its pathway.

1. 1,4-alpha-D-glucan transport via diffusion (extracellular to periplasm) irreversible, EC 2.4.1.161
   1,4-alpha-D-glucan [extracellular space] → 1,4-alpha-D-glucan [periplasm]
   Genes: WP_042010674.1

2. 3,4DHBZt2
   3,4-Dihydroxybenzoate [extracellular space] ⇌ 3,4-Dihydroxybenzoate [periplasm]
   Genes: WP_042012342.1

3. 3OXOADPt LPAREN ex RPAREN
   3-Oxoadipate [extracellular space] ⇌ 3-Oxoadipate [periplasm]

4. Adenosine transport via diffusion (extracellular to periplasm)
   Adenosine [extracellular space] ⇌ Adenosine [periplasm]
   Genes: WP_042010647.1

5. Arsenate transporter (extracellular to periplasm)
   Arsenate [extracellular space] ⇌ Arsenate [periplasm]
   Genes: WP_042012113.1 or WP_042012166.1

6. Butanol transport via diffusion (extracellular to periplasm)
   Butanol [extracellular space] ⇌ Butanol [periplasm]
   Genes: WP_042012113.1 or WP_042012166.1

7. Benzoate transport via diffusion (extracellular to periplasm)
   Benzoate [extracellular space] ⇌ Benzoate [periplasm]
   Genes: WP_042012113.1 or WP_042012166.1

8. Chloramphenicol transport via TolC system
   Chloramphenicol [periplasm] + H+ [periplasm] → H+ [cytosol] + Chloramphenicol [extracellular space]
   Genes: WP_042011066.1 and WP_042011067.1 and WP_042011207.1

9. Deoxyadenosine transport via diffusion (extracellular to periplasm)
   Deoxyadenosine [extracellular space] ⇌ Deoxyadenosine [periplasm]
   Genes: WP_042010647.1

10. Deoxycytidine transport via diffusion (extracellular to periplasm)
   Deoxycytidine [extracellular space] ⇌ Deoxycytidine [periplasm]
   Genes: WP_042010647.1

11. Fatty acid (dodecanoate) transport via facilitated irreversible diffusion (extracellular to periplasm)
   Dodecanoate (n-C12:0) [extracellular space] → Dodecanoate (n-C12:0) [periplasm]
   Genes: WP_042011395.1

12. Doxorubicin transport via TolC system
   Doxorubicin [periplasm] + H+ [periplasm] → H+ [cytosol] + Doxorubicin [extracellular space]
   Genes: WP_042011066.1 and WP_042011067.1 and WP_042011207.1

13. Deoxyuridine transport via diffusion (extracellular to periplasm)
   Deoxyuridine [extracellular space] ⇌ Deoxyuridine [periplasm]
   Genes: WP_042010647.1

14. Fe-enterobactin transport via ton system (extracellular)
   Fe-enterobactin [extracellular space] + H+ [periplasm] → H+ [cytosol] + Fe-enterobactin [periplasm]

15. Fusidic acid transport via TolC system
   Fusidic acid [periplasm] + H+ [periplasm] → H+ [cytosol] + Fusidic acid [extracellular space]
   Genes: WP_042011066.1 and WP_042011067.1 and WP_042011207.1

16. Guanine transport via diffusion (extracellular to periplasm)
   Guanine [extracellular space] ⇌ Guanine [periplasm]
   Genes: WP_042010647.1 or WP_042012113.1 or WP_042012166.1

17. Hexadecanoate transport via facilitated irreversible diffusion (extracellular to periplasm)
   Hexadecanoate (n-C16:0) [extracellular space] → Hexadecanoate (n-C16:0) [periplasm]
   Genes: WP_042011395.1

18. Hexadecenoate transport via facilitated irreversible diffusion (extracellular to periplasm)
   Hexadecenoate (n-C16:1) [extracellular space] → Hexadecenoate (n-C16:1) [periplasm]
   Genes: WP_042011395.1

19. 4-hydroxyphenylacetate transport via diffusion (extracellular to periplasm)
   4-Hydroxyphenylacetate [extracellular space] ⇌ 4-Hydroxyphenylacetate [periplasm]
   Genes: WP_042010524.1 or WP_042012014.1 or WP_042012642.1 or WP_042012728.1 or WP_042013082.1

20. Isobutyrate transport via diffusion (extracellular to periplasm)
   Isobutyrate [extracellular space] ⇌ Isobutyrate [periplasm]
   Genes: WP_042012113.1 or WP_042012166.1

21. Inosine transport via diffusion (extracellular to periplasm)
   Inosine [extracellular space] ⇌ Inosine [periplasm]
   Genes: WP_042010647.1

22. Maltohexaose transport via diffusion (extracellular to periplasm) irreversible
   Maltohexaose [extracellular space] → Maltohexaose [periplasm]
   Genes: WP_042010674.1

23. MaltopentaoseMaltotriose transport via diffusion (extracellular to periplasm) irreversible
   Maltopentaose [extracellular space] → Maltopentaose [periplasm]
   Genes: WP_042010674.1

24. MaltoseMaltotriose transport via diffusion (extracellular to periplasm) irreversible
   Maltose [extracellular space] → Maltose [periplasm]
   Genes: WP_042010674.1

25. Maltotriose transport via diffusion (extracellular to periplasm) irreversible
   Maltotriose [extracellular space] → Maltotriose [periplasm]
   Genes: WP_042010674.1

26. MaltotetraoseMaltotriose transport via diffusion (extracellular to periplasm) irreversible
   Maltotetraose [extracellular space] → Maltotetraose [periplasm]
   Genes: WP_042010674.1

27. Minocycline transport via TolC system
   H+ [periplasm] + Minocycline [periplasm] → H+ [cytosol] + Minocycline [extracellular space]
   Genes: WP_042011066.1 and WP_042011067.1 and WP_042011207.1

28. Nitrogen exchange, diffusion (extra-organism to periplasm)
   Nitrogen [extracellular space] ⇌ Nitrogen [periplasm]
   Genes: WP_042012113.1 or WP_042012166.1

29. Octadecanoate transport via facilitated irreversible diffusion (extracellular to periplasm)
   Octadecanoate (n-C18:0) [extracellular space] → Octadecanoate (n-C18:0) [periplasm]
   Genes: WP_042011395.1

30. Octadecenoate (n-C18:1) transport via facilitated irreversible diffusion (extracellular to periplasm)
   Octadecenoate (n-C18:1) [extracellular space] → Octadecenoate (n-C18:1) [periplasm]
   Genes: WP_042011395.1

31. Oxalate:Formate antiporter (extracellular to periplasm)
   Oxalate [extracellular space] ⇌ Oxalate [periplasm]
   Genes: WP_042012113.1 or WP_042012166.1

32. Protoheme transport irreversible out via diffusion (periplasm to extracellular)
   Protoheme [periplasm] → Protoheme [extracellular space]

33. Toluene  outer membrane porin transport
   Toluene [extracellular space] ⇌ Toluene [periplasm]
   Genes: WP_042012113.1 or WP_042012166.1

34. Tetradecanoate transport via facilitated irreversible diffusion (extracellular to periplasm)
   Tetradecanoate (n-C14:0) [extracellular space] → Tetradecanoate (n-C14:0) [periplasm]
   Genes: WP_042011395.1

35. Tetradecenoate transport via facilitated irreversible diffusion (extracellular to periplasm)
   Tetradecenoate (n-C14:1) [extracellular space] → Tetradecenoate (n-C14:1) [periplasm]
   Genes: WP_042011395.1

36. Tetracycline transport via TolC system
   H+ [periplasm] + Tetracycline [periplasm] → H+ [cytosol] + Tetracycline [extracellular space]
   Genes: WP_042011066.1 and WP_042011067.1 and WP_042011207.1

37. Uridine transport via diffusion (extracellular to periplasm)
   Uridine [extracellular space] ⇌ Uridine [periplasm]
   Genes: WP_042010647.1

38. Novobiocin transport via diffusion (extracellular to periplasm)
   Novobiocin [extracellular space] ⇌ Novobiocin [periplasm]
   Genes: none (spontaneous)

39. Novobiocin transport via TolC system
   H+ [periplasm] + Novobiocin [periplasm] → H+ [cytosol] + Novobiocin [extracellular space]
   Genes: WP_042011066.1 and WP_042011067.1 and WP_042011207.1

40. Rifampin transport via diffusion (extracellular to periplasm)
   Rifampin [extracellular space] ⇌ Rifampin [periplasm]
   Genes: none (spontaneous)

41. Rifampin transport via TolC system
   H+ [periplasm] + Rifampin [periplasm] → H+ [cytosol] + Rifampin [extracellular space]
   Genes: WP_042011066.1 and WP_042011067.1 and WP_042011207.1

Genes: WP_042010674.1, WP_042012342.1, WP_042010647.1, WP_042012113.1, WP_042012166.1, WP_042011066.1, WP_042011067.1, WP_042011207.1, WP_042011395.1, WP_042010524.1, WP_042012014.1, WP_042012642.1, WP_042012728.1, WP_042013082.1